A KEGG organism pathway
Organism: Candidatus Hydrogenosomobacter endosymbioticus (Prokaryotes > Bacteria > Alphaproteobacteria > Hydrogenosomobacter)
The steps and any description are KEGG's general ones. This genome's genes are matched to them by orthology.

Interactions and regulation (reference wiring, genes placed by orthology)
Key: -> activation, -| inhibition, => induced expression, =| repressed expression, --- binding, -+- dissociation, ..> indirect effect, -/- lost interaction, ... state change.
Potassium cation is linked to HYD_6550 [envZ] (relation type not given)
HYD_6550 [envZ] -> HYD_4810 [ompR] (phosphorylation)
Nitrogen is linked to HYD_5540 [ntrY] (relation type not given)
HYD_5540 [ntrY] -> HYD_5040 [ntrX] (phosphorylation)
HYD_6370 [cckA] -> HYD_4460 [chpT] (phosphorylation)
HYD_4460 [chpT] -> ctrA (phosphorylation)

Genes
HYD_6550: two-component sensor histidine kinase [K07638; EC 2.7.13.3]
HYD_4810: DNA-binding response regulator [K07659]
HYD_5060: serine protease [K04771; EC 3.4.21.107]
dnaA (HYD_0010): chromosomal replication initiator protein DnaA [K02313]
HYD_5540: PAS domain-containing sensor histidine kinase [K13598; EC 2.7.13.3]
HYD_5040: sigma-54-dependent Fis family transcriptional regulator [K13599]
HYD_6370: hybrid sensor histidine kinase/response regulator [K13587; EC 2.7.13.3]
HYD_4460: hypothetical protein [K13588]
ctrA (HYD_5140): DNA-binding response regulator [K13584]
HYD_2370: type I secretion protein TolC [K12340]
HYD_4830: hypothetical protein [K25307; EC 3.1.3.48]

This pathway is Two-component system - Candidatus Hydrogenosomobacter endosymbioticus.
KEGG pathway hec02020
Class: Environmental Information Processing > Signal transduction

Two-component signal transduction systems enable bacteria to sense, respond, and adapt to changes in their environment or in their intracellular state. Each two-component system consists of a sensor protein-histidine kinase (HK) and a response regulator (RR). In the prototypical two-component pathway, the sensor HK phosphorylates its own conserved His residue in response to a signal(s) in the environment. Subsequently, the phosphoryl group of HK is transferred onto a specific Asp residue on the RR. The activated RR can then effect changes in cellular physiology, often by regulating gene expression. Two-component pathways thus often enable cells to sense and respond to stimuli by inducing changes in transcription.
